RNA biosynthesis > DNA-dependent RNA polymerase (Pol) complexes > Pol I-V shared regulatory components > subunit 12
Marchantia polymorpha, MapMan bin assignment (PLAZA 5.0)

Identifier: 15.1.6.10
Parent bin: RNA biosynthesis > DNA-dependent RNA polymerase (Pol) complexes > Pol I-V shared regulatory components

Genes assigned to this bin (2):
- Mapoly0066s0049
- Mapoly0119s0017
